Glycerophospholipid metabolism in Clostridium thermoalcaliphilum DSM 7309
Subsystem of EMBL GEMs Clostridium thermoalcaliphilum DSM 7309, a genome-scale metabolic model of Clostridium thermoalcaliphilum DSM 7309. It holds 89 reactions and 9 genes.
The model file names no subsystems; reactions are grouped by the subsystem or pathway that their identifiers have in BiGG, VMH, KEGG or MetaCyc, so a group may be only a fragment of its pathway.

- 2-Acyl-sn-glycero-3-phosphoethanolamine (n-C14:1) + ATP + Tetradecenoate (n-C14:1) -> AMP + Phosphatidylethanolamine (ditetradec-7-enoyl, n-C14:1) + Diphosphate in the cytosol. 2-acyl-glycerophospho-ethanolamine acyltransferase (n-C14:1), no gene assigned.
- 1,2-Diacyl-sn-glycerol (didodecanoyl, n-C12:0) + ATP -> ADP + H+ + 1,2-didodecanoyl-sn-glycerol 3-phosphate in the cytosol. Diacylglycerol kinase (n-C12:0), encoded by WP_079410460.1.
- CTP + H+ + 1,2-didodecanoyl-sn-glycerol 3-phosphate -> CDP-1,2-didodecanoylglycerol + Diphosphate in the cytosol. CDP-diacylglycerol synthetase (n-C12:0) (EC 2.7.7.41), encoded by WP_079410737.1 or WP_079410759.1.
- CDP-1,2-didodecanoylglycerol + Glycerol 3-phosphate -> CMP + H+ + Phosphatidylglycerophosphate (didodecanoyl, n-C12:0) in the cytosol. Phosphatidylglycerol synthase (n-C12:0) (EC 2.7.8.5), encoded by WP_079410778.1.
- H2O + Phosphatidylglycerophosphate (didodecanoyl, n-C12:0) -> Phosphatidylglycerol (didodecanoyl, n-C12:0) + Phosphate in the cytosol. Phosphatidylglycerol phosphate phosphatase (n-C14:0) (EC 3.1.3.27), no gene assigned.
- CDP-1,2-didodecanoylglycerol + L-Serine -> CMP + H+ + Phosphatidylserine (didodecanoyl, n-C12:0) in the cytosol. Phosphatidylserine syntase (n-C12:0) (EC 2.7.8.8), encoded by WP_079411796.1.
- H+ + Phosphatidylserine (didodecanoyl, n-C12:0) -> CO2 + Phosphatidylethanolamine (didodecanoyl, n-C12:0) in the cytosol. Phosphatidylserine decarboxylase (n-C12:0) (EC 4.1.1.65), no gene assigned.
- 1,2-Diacyl-sn-glycerol (ditetradecanoyl, n-C14:0) + ATP -> ADP + H+ + 1,2-ditetradecanoyl-sn-glycerol 3-phosphate in the cytosol. Diacylglycerol kinase (n-C14:0), encoded by WP_079410460.1.
- CTP + H+ + 1,2-ditetradecanoyl-sn-glycerol 3-phosphate -> CDP-1,2-ditetradecanoylglycerol + Diphosphate in the cytosol. CDP-diacylglycerol synthetase (n-C14:0) (EC 2.7.7.41), encoded by WP_079410737.1 or WP_079410759.1.
- CDP-1,2-ditetradecanoylglycerol + Glycerol 3-phosphate -> CMP + H+ + Phosphatidylglycerophosphate (ditetradecanoyl, n-C14:0) in the cytosol. Phosphatidylglycerol synthase (n-C14:0), encoded by WP_079410778.1.
- H2O + Phosphatidylglycerophosphate (ditetradecanoyl, n-C14:0) -> Phosphatidylglycerol (ditetradecanoyl, n-C14:0) + Phosphate in the cytosol. Phosphatidylglycerol phosphate phosphatase (n-C14:0), no gene assigned.
- CDP-1,2-ditetradecanoylglycerol + L-Serine -> CMP + H+ + Phosphatidylserine (ditetradecanoyl, n-C14:0) in the cytosol. Phosphatidylserine syntase (n-C14:0), encoded by WP_079411796.1.
- H+ + Phosphatidylserine (ditetradecanoyl, n-C14:0) -> CO2 + Phosphatidylethanolamine (ditetradecanoyl, n-C14:0) in the cytosol. Phosphatidylserine decarboxylase (n-C14:0), no gene assigned.
- 1,2-Diacyl-sn-glycerol (dihexadecanoyl, n-C16:0) + ATP -> ADP + H+ + 1,2-dihexadecanoyl-sn-glycerol 3-phosphate in the cytosol. Diacylglycerol kinase (n-C16:0) (EC 2.7.1.107), encoded by WP_079410460.1.
- CTP + H+ + 1,2-dihexadecanoyl-sn-glycerol 3-phosphate -> CDP-1,2-dihexadecanoylglycerol + Diphosphate in the cytosol. CDP-diacylglycerol synthetase (n-C16:0) (EC 2.7.7.41), encoded by WP_079410737.1 or WP_079410759.1.
- CDP-1,2-dihexadecanoylglycerol + Glycerol 3-phosphate -> CMP + H+ + Phosphatidylglycerophosphate (dihexadecanoyl, n-C16:0) in the cytosol. Phosphatidylglycerol synthase (n-C16:0) (EC 2.7.8.5), encoded by WP_079410778.1.
- H2O + Phosphatidylglycerophosphate (dihexadecanoyl, n-C16:0) -> Phosphatidylglycerol (dihexadecanoyl, n-C16:0) + Phosphate in the cytosol. Phosphatidylglycerol phosphate phosphatase (n-C16:0) (EC 3.1.3.27), no gene assigned.
- CDP-1,2-dihexadecanoylglycerol + L-Serine -> CMP + H+ + Phosphatidylserine (dihexadecanoyl, n-C16:0) in the cytosol. Phosphatidylserine syntase (n-C16:0) (EC 2.7.8.8), encoded by WP_079411796.1.
- H+ + Phosphatidylserine (dihexadecanoyl, n-C16:0) -> CO2 + Phosphatidylethanolamine (dihexadecanoyl, n-C16:0) in the cytosol. Phosphatidylserine decarboxylase (n-C16:0) (EC 4.1.1.65), no gene assigned.
- 1,2-Diacyl-sn-glycerol (dihexadec-9-enoyl, n-C16:1) + ATP -> ADP + H+ + 1,2-dihexadec-9-enoyl-sn-glycerol 3-phosphate in the cytosol. Diacylglycerol kinase (n-C16:1), encoded by WP_079410460.1.
- CTP + H+ + 1,2-dihexadec-9-enoyl-sn-glycerol 3-phosphate -> CDP-1,2-dihexadec-9-enoylglycerol + Diphosphate in the cytosol. CDP-diacylglycerol synthetase (n-C16:1) (EC 2.7.7.41), encoded by WP_079410737.1 or WP_079410759.1.
- CDP-1,2-dihexadec-9-enoylglycerol + Glycerol 3-phosphate -> CMP + H+ + Phosphatidylglycerophosphate (dihexadec-9-enoyl, n-C16:1) in the cytosol. Phosphatidylglycerol synthase (n-C16:1) (EC 2.7.8.5), encoded by WP_079410778.1.
- H2O + Phosphatidylglycerophosphate (dihexadec-9-enoyl, n-C16:1) -> Phosphatidylglycerol (dihexadec-9-enoyl, n-C16:1) + Phosphate in the cytosol. Phosphatidylglycerol phosphate phosphatase (n-C16:1) (EC 3.1.3.27), no gene assigned.
- CDP-1,2-dihexadec-9-enoylglycerol + L-Serine -> CMP + H+ + Phosphatidylserine (dihexadec-9-enoyl, n-C16:1) in the cytosol. Phosphatidylserine syntase (n-C16:1) (EC 2.7.8.8), encoded by WP_079411796.1.
- H+ + Phosphatidylserine (dihexadec-9-enoyl, n-C16:1) -> CO2 + Phosphatidylethanolamine (dihexadec-9enoyl, n-C16:1) in the cytosol. Phosphatidylserine decarboxylase (n-C16:1) (EC 4.1.1.65), no gene assigned.
- 1,2-Diacyl-sn-glycerol (dioctadecanoyl, n-C18:0) + ATP -> ADP + H+ + 1,2-dioctadecanoyl-sn-glycerol 3-phosphate in the cytosol. Diacylglycerol kinase (n-C18:0), encoded by WP_079410460.1.
- CTP + H+ + 1,2-dioctadecanoyl-sn-glycerol 3-phosphate -> CDP-1,2-dioctadecanoylglycerol + Diphosphate in the cytosol. CDP-diacylglycerol synthetase (n-C18:0) (EC 2.7.7.41), encoded by WP_079410737.1 or WP_079410759.1.
- CDP-1,2-dioctadecanoylglycerol + Glycerol 3-phosphate -> CMP + H+ + Phosphatidylglycerophosphate (dioctadecanoyl, n-C18:0) in the cytosol. Phosphatidylglycerol synthase (n-C18:0) (EC 2.7.8.5), encoded by WP_079410778.1.
- H2O + Phosphatidylglycerophosphate (dioctadecanoyl, n-C18:0) -> Phosphatidylglycerol (dioctadecanoyl, n-C18:0) + Phosphate in the cytosol. Phosphatidylglycerol phosphate phosphatase (n-C18:0) (EC 3.1.3.27), no gene assigned.
- CDP-1,2-dioctadecanoylglycerol + L-Serine -> CMP + H+ + Phosphatidylserine (dioctadecanoyl, n-C18:0) in the cytosol. Phosphatidylserine syntase (n-C18:0) (EC 2.7.8.8), encoded by WP_079411796.1.
- H+ + Phosphatidylserine (dioctadecanoyl, n-C18:0) -> CO2 + Phosphatidylethanolamine (dioctadecanoyl, n-C18:0) in the cytosol. Phosphatidylserine decarboxylase (n-C18:0) (EC 4.1.1.65), no gene assigned.
- 1,2-Diacyl-sn-glycerol (dioctadec-11-enoyl, n-C18:1) + ATP -> ADP + H+ + 1,2-dioctadec-11-enoyl-sn-glycerol 3-phosphate in the cytosol. Diacylglycerol kinase (n-C18:1), encoded by WP_079410460.1.
- CTP + H+ + 1,2-dioctadec-11-enoyl-sn-glycerol 3-phosphate -> CDP-1,2-dioctadec-11-enoylglycerol + Diphosphate in the cytosol. CDP-diacylglycerol synthetase (n-C18:1) (EC 2.7.7.41), encoded by WP_079410737.1 or WP_079410759.1.
- CDP-1,2-dioctadec-11-enoylglycerol + Glycerol 3-phosphate -> CMP + H+ + Phosphatidylglycerophosphate (dioctadec-11-enoyl, n-C18:1) in the cytosol. Phosphatidylglycerol synthase (n-C18:1) (EC 2.7.8.5), encoded by WP_079410778.1.
- H2O + Phosphatidylglycerophosphate (dioctadec-11-enoyl, n-C18:1) -> Phosphatidylglycerol (dioctadec-11-enoyl, n-C18:1) + Phosphate in the cytosol. Phosphatidylglycerol phosphate phosphatase (n-C18:1) (EC 3.1.3.27), no gene assigned.
- 2-octadec-11-enoyl-sn-glycerol 3-phosphate + H2O -> Glycerol 3-phosphate + 2 H+ + Octadecenoate (n-C18:1) in the cytosol. Lysophospholipase L2 (2-acylglycerophosphotidate, n-C18:1), no gene assigned.
- Dodecanoyl-ACP (n-C12:0ACP) + Glycerol 3-phosphate -> 1-dodecanoyl-sn-glycerol 3-phosphate + Acyl carrier protein in the cytosol. Glycerol-3-phosphate acyltransferase (C12:0) (EC 2.3.1.15), encoded by WP_079410335.1.
- 1-dodecanoyl-sn-glycerol 3-phosphate + Dodecanoyl-ACP (n-C12:0ACP) -> Acyl carrier protein + 1,2-didodecanoyl-sn-glycerol 3-phosphate in the cytosol. 1-tetradecanoyl-sn-glycerol 3-phosphate O-acyltransferase (n-C12:0) (EC 2.3.1.51), no gene assigned.
- Glycerol 3-phosphate + Myristoyl-ACP (n-C14:0ACP) -> 1-tetradecanoyl-sn-glycerol 3-phosphate + Acyl carrier protein in the cytosol. Glycerol-3-phosphate acyltransferase (C14:0) (EC 2.3.1.15), encoded by WP_079410335.1.
- 1-tetradecanoyl-sn-glycerol 3-phosphate + Myristoyl-ACP (n-C14:0ACP) -> Acyl carrier protein + 1,2-ditetradecanoyl-sn-glycerol 3-phosphate in the cytosol. 1-tetradecanoyl-sn-glycerol 3-phosphate O-acyltransferase (n-C14:0) (EC 2.3.1.51), no gene assigned.
- Glycerol 3-phosphate + Palmitoyl-ACP (n-C16:0ACP) -> 1-hexadecanoyl-sn-glycerol 3-phosphate + Acyl carrier protein in the cytosol. Glycerol-3-phosphate acyltransferase (C16:0) (EC 2.3.1.15), encoded by WP_079410335.1.
- 1-hexadecanoyl-sn-glycerol 3-phosphate + Palmitoyl-ACP (n-C16:0ACP) -> Acyl carrier protein + 1,2-dihexadecanoyl-sn-glycerol 3-phosphate in the cytosol. 1-hexadecanoyl-sn-glycerol 3-phosphate O-acyltransferase (n-C16:0) (EC 2.3.1.51), encoded by WP_079410861.1.
- Glycerol 3-phosphate + Cis-hexadec-9-enoyl-[acyl-carrier protein] (n-C16:1) -> 1-hexadec-9-enoyl-sn-glycerol 3-phosphate + Acyl carrier protein in the cytosol. Glycerol-3-phosphate acyltransferase (C16:1) (EC 2.3.1.15), encoded by WP_079410335.1.
- 1-hexadec-9-enoyl-sn-glycerol 3-phosphate + Cis-hexadec-9-enoyl-[acyl-carrier protein] (n-C16:1) -> Acyl carrier protein + 1,2-dihexadec-9-enoyl-sn-glycerol 3-phosphate in the cytosol. 1-hexadec-7-enoyl-sn-glycerol 3-phosphate O-acyltransferase (n-C16:1) (EC 2.3.1.51), encoded by WP_079410861.1.
- Glycerol 3-phosphate + Octadecanoyl-ACP (n-C18:0ACP) -> 1-octadecanoyl-sn-glycerol 3-phosphate + Acyl carrier protein in the cytosol. Glycerol-3-phosphate acyltransferase (C18:0) (EC 2.3.1.15), encoded by WP_079410335.1.
- 1-octadecanoyl-sn-glycerol 3-phosphate + Octadecanoyl-ACP (n-C18:0ACP) -> Acyl carrier protein + 1,2-dioctadecanoyl-sn-glycerol 3-phosphate in the cytosol. 1-octadecanoyl-sn-glycerol 3-phosphate O-acyltransferase (n-C18:0) (EC 2.3.1.51), encoded by WP_079410861.1.
- Glycerol 3-phosphate + Cis-octadec-11-enoyl-[acyl-carrier protein] (n-C18:1) -> 1-octadec-11-enoyl-sn-glycerol 3-phosphate + Acyl carrier protein in the cytosol. Glycerol-3-phosphate acyltransferase (C18:1) (EC 2.3.1.15), encoded by WP_079410335.1.
- 1-octadec-11-enoyl-sn-glycerol 3-phosphate + Cis-octadec-11-enoyl-[acyl-carrier protein] (n-C18:1) -> Acyl carrier protein + 1,2-dioctadec-11-enoyl-sn-glycerol 3-phosphate in the cytosol. 1-octadec-7-enoyl-sn-glycerol 3-phosphate O-acyltransferase (n-C18:1) (EC 2.3.1.51), encoded by WP_079410861.1.
- Glycerol 3-phosphate + Nicotinamide adenine dinucleotide <-> Dihydroxyacetone phosphate + H+ + Nicotinamide adenine dinucleotide - reduced in the cytosol. Glycerol-3-phosphate dehydrogenase (NAD) (EC 1.1.1.94), encoded by WP_079410239.1 or WP_079412100.1.
- 2-Acyl-sn-glycero-3-phosphoethanolamine (n-C16:1) + H2O -> Sn-Glycero-3-phosphoethanolamine + H+ + Hexadecenoate (n-C16:1) in the cytosol. Lysophospholipase L2 (2-acylglycerophosphoethanolamine, n-C16:1), no gene assigned.
- Sn-Glycero-3-phosphoethanolamine + H2O -> Ethanolamine + Glycerol 3-phosphate + H+ in the cytosol. Glycerophosphodiester phosphodiesterase (Glycerophosphoethanolamine) (EC 3.1.4.46), no gene assigned.
- 2-Acyl-sn-glycero-3-phosphoethanolamine (n-C16:1) + ATP + Hexadecenoate (n-C16:1) -> AMP + Phosphatidylethanolamine (dihexadec-9enoyl, n-C16:1) + Diphosphate in the cytosol. 2-acyl-glycerophospho-ethanolamine acyltransferase (n-C16:1), no gene assigned.
- H2O + Phosphatidylglycerophosphate (didodecanoyl, n-C12:0) -> Phosphatidylglycerol (didodecanoyl, n-C12:0) + Phosphate in the periplasm. Phosphatidylglycerol phosphate phosphatase (periplasm, n-C14:0) (EC 3.1.3.27), no gene assigned.
- 2 Phosphatidylglycerol (didodecanoyl, n-C12:0) <-> Cardiolipin (tetradodecanoyl, n-C12:0) + Glycerol in the periplasm. Cardiolipin synthase (periplasmic, n-C12:0), no gene assigned.
- Cardiolipin (tetradodecanoyl, n-C12:0) + H2O -> H+ + 1,2-didodecanoyl-sn-glycerol 3-phosphate + Phosphatidylglycerol (didodecanoyl, n-C12:0) in the periplasm. Cardiolipin hydrolase (periplasm, n-C12:0), no gene assigned.
- H2O + 1,2-didodecanoyl-sn-glycerol 3-phosphate -> 1,2-Diacyl-sn-glycerol (didodecanoyl, n-C12:0) + Phosphate in the periplasm. Phosphatidate phosphatase (periplasmic, n-C12:0), no gene assigned.
- 2 Phosphatidylglycerol (ditetradecanoyl, n-C14:0) <-> Cardiolipin (tetratetradecanoyl, n-C14:0) + Glycerol in the periplasm. Cardiolipin synthase (periplasmic, n-C14:0), no gene assigned.
- Cardiolipin (tetratetradecanoyl, n-C14:0) + H2O -> H+ + 1,2-ditetradecanoyl-sn-glycerol 3-phosphate + Phosphatidylglycerol (ditetradecanoyl, n-C14:0) in the periplasm. Cardiolipin hydrolase (periplasm, n-C14:0), no gene assigned.
- H2O + 1,2-ditetradecanoyl-sn-glycerol 3-phosphate -> 1,2-Diacyl-sn-glycerol (ditetradecanoyl, n-C14:0) + Phosphate in the periplasm. Phosphatidate phosphatase (periplasmic, n-C14:0), no gene assigned.
- 2 Phosphatidylglycerol (dihexadecanoyl, n-C16:0) <-> Cardiolipin (tetrahexadecanoyl, n-C16:0) + Glycerol in the periplasm. Cardiolipin synthase (periplasmic, n-C16:0), no gene assigned.
- Cardiolipin (tetrahexadecanoyl, n-C16:0) + H2O -> H+ + 1,2-dihexadecanoyl-sn-glycerol 3-phosphate + Phosphatidylglycerol (dihexadecanoyl, n-C16:0) in the periplasm. Cardiolipin hydrolase (periplasm, n-C16:0), no gene assigned.
- H2O + 1,2-dihexadecanoyl-sn-glycerol 3-phosphate -> 1,2-Diacyl-sn-glycerol (dihexadecanoyl, n-C16:0) + Phosphate in the periplasm. Phosphatidate phosphatase (periplasmic, n-C16:0) (EC 3.1.3.4), no gene assigned.
- 2 Phosphatidylglycerol (dihexadec-9-enoyl, n-C16:1) <-> Cardiolipin (tetrahexadec-9-enoyl, n-C16:1) + Glycerol in the periplasm. Cardiolipin synthase (periplasmic, n-C16:1), no gene assigned.
- Cardiolipin (tetrahexadec-9-enoyl, n-C16:1) + H2O -> H+ + 1,2-dihexadec-9-enoyl-sn-glycerol 3-phosphate + Phosphatidylglycerol (dihexadec-9-enoyl, n-C16:1) in the periplasm. Cardiolipin hydrolase (periplasm, n-C16:1), no gene assigned.
- H2O + 1,2-dihexadec-9-enoyl-sn-glycerol 3-phosphate -> 1,2-Diacyl-sn-glycerol (dihexadec-9-enoyl, n-C16:1) + Phosphate in the periplasm. Phosphatidate phosphatase (periplasmic, n-C16:1), no gene assigned.
- H2O + Phosphatidylglycerol (dihexadec-9-enoyl, n-C16:1) -> 1-Acyl-sn-glycero-3-phosphoglycerol (n-C16:1) + H+ + Hexadecenoate (n-C16:1) in the periplasm. Phospholipase A2 (phosphatidylglycerol, n-C16:1) (periplasm), no gene assigned.
- 1-Acyl-sn-glycero-3-phosphoglycerol (n-C16:1) + H2O -> Glycerophosphoglycerol + H+ + Hexadecenoate (n-C16:1) in the periplasm. Lysophospholipase L1 (2-acylglycerophosphoglycerol, n-C16:1) (periplasm), no gene assigned.
- 2 Phosphatidylglycerol (dioctadecanoyl, n-C18:0) <-> Cardiolipin (tetraoctadecanoyl, n-C18:0) + Glycerol in the periplasm. Cardiolipin synthase (periplasmic, n-C18:0), no gene assigned.
- Cardiolipin (tetraoctadecanoyl, n-C18:0) + H2O -> H+ + 1,2-dioctadecanoyl-sn-glycerol 3-phosphate + Phosphatidylglycerol (dioctadecanoyl, n-C18:0) in the periplasm. Cardiolipin hydrolase (periplasm, n-C18:0), no gene assigned.
- H2O + 1,2-dioctadecanoyl-sn-glycerol 3-phosphate -> 1,2-Diacyl-sn-glycerol (dioctadecanoyl, n-C18:0) + Phosphate in the periplasm. Phosphatidate phosphatase (periplasmic, n-C18:0), no gene assigned.
- 2 Phosphatidylglycerol (dioctadec-11-enoyl, n-C18:1) <-> Cardiolipin (tetraoctadec-11-enoyl, n-C18:1) + Glycerol in the periplasm. Cardiolipin synthase (periplasmic, n-C18:1), no gene assigned.
- Cardiolipin (tetraoctadec-11-enoyl, n-C18:1) + H2O -> H+ + 1,2-dioctadec-11-enoyl-sn-glycerol 3-phosphate + Phosphatidylglycerol (dioctadec-11-enoyl, n-C18:1) in the periplasm. Cardiolipin hydrolase (periplasm, n-C18:1), no gene assigned.
- H2O + 1,2-dioctadec-11-enoyl-sn-glycerol 3-phosphate -> 1,2-Diacyl-sn-glycerol (dioctadec-11-enoyl, n-C18:1) + Phosphate in the periplasm. Phosphatidate phosphatase (periplasmic, n-C18:1), no gene assigned.
- H2O + 1,2-dioctadec-11-enoyl-sn-glycerol 3-phosphate -> 2-octadec-11-enoyl-sn-glycerol 3-phosphate + Octadecenoate (n-C18:1) in the periplasm. Phospholipase A1 (phosphatidate, n-C18:1) (periplasm), no gene assigned.
- H2O + Phosphatidylglycerophosphate (ditetradecanoyl, n-C14:0) -> Phosphatidylglycerol (ditetradecanoyl, n-C14:0) + Phosphate in the periplasm. Phosphatidylglycerol phosphate phosphatase (periplasm, n-C14:0), no gene assigned.
- H2O + Phosphatidylglycerophosphate (dihexadecanoyl, n-C16:0) -> Phosphatidylglycerol (dihexadecanoyl, n-C16:0) + Phosphate in the periplasm. Phosphatidylglycerol phosphate phosphatase (periplasm, n-C16:0) (EC 3.1.3.27), no gene assigned.
- H2O + Phosphatidylglycerophosphate (dihexadec-9-enoyl, n-C16:1) -> Phosphatidylglycerol (dihexadec-9-enoyl, n-C16:1) + Phosphate in the periplasm. Phosphatidylglycerol phosphate phosphatase (periplasm, n-C16:1) (EC 3.1.3.27), no gene assigned.
- H2O + Phosphatidylglycerophosphate (dioctadecanoyl, n-C18:0) -> Phosphatidylglycerol (dioctadecanoyl, n-C18:0) + Phosphate in the periplasm. Phosphatidylglycerol phosphate phosphatase (periplasm, n-C18:0) (EC 3.1.3.27), no gene assigned.
- H2O + Phosphatidylglycerophosphate (dioctadec-11-enoyl, n-C18:1) -> Phosphatidylglycerol (dioctadec-11-enoyl, n-C18:1) + Phosphate in the periplasm. Phosphatidylglycerol phosphate phosphatase (periplasm, n-C18:1) (EC 3.1.3.27), no gene assigned.
- H2O + Phosphatidylethanolamine (ditetradec-7-enoyl, n-C14:1) -> 2-Acyl-sn-glycero-3-phosphoethanolamine (n-C14:1) + H+ + Tetradecenoate (n-C14:1) in the periplasm. Phospholipase A1 (phosphatidylethanolamine, n-C14:1) (periplasm), no gene assigned.
- H2O + Phosphatidylethanolamine (dihexadec-9enoyl, n-C16:1) -> 2-Acyl-sn-glycero-3-phosphoethanolamine (n-C16:1) + H+ + Hexadecenoate (n-C16:1) in the periplasm. Phospholipase A1 (phosphatidylethanolamine, n-C16:1) (periplasm), no gene assigned.
- H2O + Phosphatidylethanolamine (didodecanoyl, n-C12:0) -> 1-Acyl-sn-glycero-3-phosphoethanolamine (n-C12:0) + Dodecanoate (n-C12:0) + H+ in the periplasm. Phospholipase A2 (phosphatidylethanolamine, n-C12:0) (periplasm), no gene assigned.
- 1-Acyl-sn-glycero-3-phosphoethanolamine (n-C12:0) + H2O -> Dodecanoate (n-C12:0) + Sn-Glycero-3-phosphoethanolamine + H+ in the periplasm. Lysophospholipase L1 (2-acylglycerophosphoethanolamine, n-C12:0) (periplasm), no gene assigned.
- H2O + Phosphatidylethanolamine (ditetradecanoyl, n-C14:0) -> 1-Acyl-sn-glycero-3-phosphoethanolamine (n-C14:0) + H+ + Tetradecanoate (n-C14:0) in the periplasm. Phospholipase A2 (phosphatidylethanolamine, n-C14:0) (periplasm), no gene assigned.
- 1-Acyl-sn-glycero-3-phosphoethanolamine (n-C14:0) + H2O -> Sn-Glycero-3-phosphoethanolamine + H+ + Tetradecanoate (n-C14:0) in the periplasm. Lysophospholipase L1 (2-acylglycerophosphoethanolamine, n-C14:0) (periplasm), no gene assigned.
- H2O + Phosphatidylethanolamine (dihexadecanoyl, n-C16:0) -> 1-Acyl-sn-glycero-3-phosphoethanolamine (n-C16:0) + H+ + Hexadecanoate (n-C16:0) in the periplasm. Phospholipase A2 (phosphatidylethanolamine, n-C16:0) (periplasm), no gene assigned.
- 1-Acyl-sn-glycero-3-phosphoethanolamine (n-C16:0) + H2O -> Sn-Glycero-3-phosphoethanolamine + H+ + Hexadecanoate (n-C16:0) in the periplasm. Lysophospholipase L1 (2-acylglycerophosphoethanolamine, n-C16:0) (periplasm), no gene assigned.
- H2O + Phosphatidylethanolamine (dioctadecanoyl, n-C18:0) -> 1-Acyl-sn-glycero-3-phosphoethanolamine (n-C18:0) + H+ + Octadecanoate (n-C18:0) in the periplasm. Phospholipase A2 (phosphatidylethanolamine, n-C18:0) (periplasm), no gene assigned.
- 1-Acyl-sn-glycero-3-phosphoethanolamine (n-C18:0) + H2O -> Sn-Glycero-3-phosphoethanolamine + H+ + Octadecanoate (n-C18:0) in the periplasm. Lysophospholipase L1 (2-acylglycerophosphoethanolamine, n-C18:0) (periplasm), no gene assigned.